One subsystem of Flavobacterium_frigidarium_S26_bc22_testmultiplegenomes (TheMEMOLab/SalmonMicrobialGenomeAtlas_SMGA), a genome-scale metabolic model of Flavobacterium frigidarium: 9 reactions and 9 genes.

1. Ferrochelatase, Cytosol
   Fe2+ + Protoporphyrin => 2 H+ + Protoheme  (cytosol)
   Genes: Flavobacterium_frigidarium_S26_bc22__testmultiplegenomes.RAST.CDS.1619

2. Heme O synthase, EC 2.5.1.-
   Farnesyl diphosphate + H2O + Protoheme => Heme O + Diphosphate  (cytosol)
   Genes: Flavobacterium_frigidarium_S26_bc22__testmultiplegenomes.RAST.CDS.2148

3. glutamate-1-semialdehyde aminotransferase, EC 5.4.3.8
   L-Glutamate 1-semialdehyde <=> 5-Amino-4-oxopentanoate  (cytosol)
   Genes: Flavobacterium_frigidarium_S26_bc22__testmultiplegenomes.RAST.CDS.2369

4. Porphobilinogen Synthase, EC 4.2.1.24
   2 5-Amino-4-oxopentanoate => 2 H2O + H+ + Porphobilinogen  (cytosol)
   Genes: Flavobacterium_frigidarium_S26_bc22__testmultiplegenomes.RAST.CDS.1609

5. Hydroxymethylbilane Synthase, EC 2.5.1.61, 4.3.1.8
   H2O + 4 Porphobilinogen => Hydroxymethylbilane + 4 Ammonium  (cytosol)
   Genes: Flavobacterium_frigidarium_S26_bc22__testmultiplegenomes.RAST.CDS.1616

6. Uroporphyrinogen-Iii Synthase, EC 4.2.1.75
   Hydroxymethylbilane => H2O + Uroporphyrinogen III  (cytosol)
   Genes: Flavobacterium_frigidarium_S26_bc22__testmultiplegenomes.RAST.CDS.1988 or Flavobacterium_frigidarium_S26_bc22__testmultiplegenomes.RAST.CDS.1615

7. Uroporphyrinogen Decarboxylase (Uroporphyrinogen Iii), EC 4.1.1.37
   4 H+ + Uroporphyrinogen III => 4 CO2 + Coproporphyrinogen III  (cytosol)
   Genes: Flavobacterium_frigidarium_S26_bc22__testmultiplegenomes.RAST.CDS.1614

8. Coproporphyrinogen Oxidase (O2 Required), EC 1.3.3.3
   Coproporphyrinogen III + 2 H+ + O2 => 2 CO2 + 2 H2O + Protoporphyrinogen IX  (cytosol)
   Genes: Flavobacterium_frigidarium_S26_bc22__testmultiplegenomes.RAST.CDS.1611

9. uroporphyrinogen decarboxylase (uroporphyrinogen I)
   UroporphyrinogenI + 4 H+ => 4 CO2 + Coproporphyrinogen I  (cytosol)
   Genes: Flavobacterium_frigidarium_S26_bc22__testmultiplegenomes.RAST.CDS.1614

Genes: Flavobacterium_frigidarium_S26_bc22__testmultiplegenomes.RAST.CDS.1611, Flavobacterium_frigidarium_S26_bc22__testmultiplegenomes.RAST.CDS.1619, Flavobacterium_frigidarium_S26_bc22__testmultiplegenomes.RAST.CDS.2369, Flavobacterium_frigidarium_S26_bc22__testmultiplegenomes.RAST.CDS.2148, Flavobacterium_frigidarium_S26_bc22__testmultiplegenomes.RAST.CDS.1616, Flavobacterium_frigidarium_S26_bc22__testmultiplegenomes.RAST.CDS.1609, Flavobacterium_frigidarium_S26_bc22__testmultiplegenomes.RAST.CDS.1988, Flavobacterium_frigidarium_S26_bc22__testmultiplegenomes.RAST.CDS.1615, Flavobacterium_frigidarium_S26_bc22__testmultiplegenomes.RAST.CDS.1614

Subsystem: Heme synthesis